Organism: Aurantibacter aestuarii. Proteins placed by automatic annotation (unreviewed entries).

Sub-pathway: glycine from L-threonine
Step 2 of 2: glycine C-acetyltransferase (EC 2.3.1.29). Genes: kbl (C7H52_04015, A0A2T1NDJ4)
  glycine + acetyl-CoA = (2S)-2-amino-3-oxobutanoate + CoA [RHEA:20736]

Pathway: L-threonine degradation via oxydo-reductase pathway (amino-acid degradation) in Aurantibacter aestuarii.
